# Acidithiobacillus ferrooxidans YNTRS-40

Carbohydrate-active enzymes of this genome, by CAZy family (locus or protein name [GenBank protein]).
Taxonomy ID: 920
Lineage: cellular organisms; Bacteria; Pseudomonadati; Pseudomonadota; Acidithiobacillia; Acidithiobacillales; Acidithiobacillaceae; Acidithiobacillus
Glycoside Hydrolases (GH) in 19 proteins; GlycosylTransferases (GT) in 42 proteins; Carbohydrate Esterases (CE) in 2 proteins; Carbohydrate-Binding Modules (CBM) in 5 proteins

GH3 (1): FE661_14105 (NagZ) [QLK43131.1]
GH8 (1): FE661_06705 (BcsZ) [QLK43606.1]
GH13 (1): FE661_09365 (TreY) [QLK42347.1]
GH15 (2): FE661_10060 [QLK42462.1]; FE661_12450 [QLK42845.1]
GH23 (3): FE661_06200 [QLK41789.1]; FE661_01315 [QLK40936.1]; FE661_03465 [QLK41331.1]
GH23+CBM50+CBM50+CBM50+CBM50 (1): FE661_02435 [QLK41142.1]
GH57 (2): FE661_14170 [QLK43142.1]; FE661_14175 [QLK43143.1]
GH103 (1): FE661_08155 [QLK42138.1]
GH186 (1): FE661_06285 [QLK41804.1]
GHnc (4): FE661_00900 [QLK40860.1]; FE661_06480 [QLK41837.1]; FE661_11200 [QLK42649.1]; FE661_03275 [QLK41293.1]
GT1 (1): FE661_03940 [QLK41413.1]
GT2 (11): FE661_01685 [QLK41006.1]; FE661_01515 [QLK43545.1]; FE661_06295 (MdoH) [QLK41806.1]; FE661_01520 [QLK40973.1]; FE661_00400 [QLK40780.1]; FE661_06720 (BcsA) [QLK41880.1]; FE661_04810 [QLK41573.1]; FE661_07905 [QLK42094.1]; FE661_01490 [QLK40969.1]; FE661_00425 [QLK40784.1]; FE661_08255 [QLK42155.1]
GT4 (13): FE661_14835 [QLK43259.1]; FE661_07205 [QLK41964.1]; FE661_03950 [QLK41415.1]; FE661_07200 [QLK43614.1]; FE661_14985 [QLK43284.1]; FE661_07805 [QLK42077.1]; FE661_00415 [QLK40783.1]; FE661_01500 [QLK43544.1]; FE661_03945 [QLK41414.1]; FE661_09375 [QLK43638.1]; FE661_07845 [QLK42084.1]; FE661_00405 [QLK40781.1]; FE661_07810 [QLK42078.1]
GT4+GT4 (1): FE661_14775 [QLK43252.1]
GT5 (1): FE661_13400 (GlgA) [QLK43011.1]
GT9 (2): FE661_01525 (WaaC) [QLK40974.1]; FE661_01055 (WaaF) [QLK40888.1]
GT19 (1): FE661_07360 (LpxB) [QLK41992.1]
GT21 (1): FE661_09570 [QLK42378.1]
GT28 (1): FE661_01390 (MurG) [QLK40951.1]
GT30 (2): FE661_01535 [QLK40976.1]; FE661_13395 (fragment) [QLK43010.1]
GT35 (2): FE661_02925 [QLK41232.1]; FE661_08030 [QLK42116.1]
GT51 (2): FE661_10180 [QLK42485.1]; FE661_10055 [QLK42461.1]
GT107 (1): FE661_15000 [QLK43286.1]
GT119 (2): FE661_12865 (RodA) [QLK42916.1]; FE661_01395 (FtsW) [QLK40952.1]
GT121 (1): FE661_01510 [QLK40972.1]
CE4 (1): FE661_04790 [QLK41569.1]
CE11 (1): FE661_01465 [QLK40965.1]
CBM48+GH13 (2): FE661_09370 (TreZ) [QLK43637.1]; FE661_14160 (GlgB) [QLK43714.1]
CBM50 (2): FE661_11875 [QLK42757.1]; FE661_00100 [QLK40727.1]